Organism: Oryza rufipogon
Source: OrufipogonCyc enzyme list, placed on PMN pathways by enzyme name (computationally predicted pathway/genome database)

Steps:
1. coenzyme A + oxalate + ATP => oxalyl-CoA + diphosphate + AMP (EC 6.2.1.8)
   no enzyme is linked to this step in the database
2. H+ + oxalyl-CoA => CO2 + formyl-CoA (EC 4.1.1.8)
   enzyme: oxalyl-CoA decarboxylase, encoded by ORUFI01G18950
3. H2O + formyl-CoA => H+ + formate + coenzyme A (EC 3.1.2.10)
   no enzyme is linked to this step in the database
4. formate + NAD+ => CO2 + NADH (EC 1.17.1.9)
   enzyme: formate dehydrogenase, encoded by ORUFI06G16260, ORUFI06G16270

Genes (3): ORUFI01G18950, ORUFI06G16260, ORUFI06G16270

The pathway described above is: oxalate degradation VI

Identifier: PWY-7985
Pathway class: Oxalate Degradation
Evidence in the reference record: computational

Summary (from the reference record of this pathway):
Oxalate is the most oxidized two-carbon compound. It is made in high concentrations by some plants and fungi and can reach high micromolar concentrations in soil. Oxalate is toxic to mammals but is metabolized by many bacteria and plants by various pathways. In high concentrations, it causes death in humans and animals because of its corrosive effects, while smaller amounts can cause various pathological disorders, including hyperoxaluria, calcium oxalate stones, pyridoxine deficiency, and even renal failure. In oxalate-accumulating plants, calcium oxalate crystal accumulation occurs in specialized idioblast cells. The crystals are thought to deter herbivore feeding [PMID 16514014] and may also serve a role in regulating free calcium levels [PMID 15862089]. EC 6.2.1.8, oxalate—CoA ligase, the key enzyme in this pathway, was originally reported from extracts of seeds from peas [PMID 13705596, 16655888] and eventually also from lupin, pumpkin and wheat germ [PMID 4288975]. The AAE3 gene that encodes the enzyme in Arabidopsis thaliana was discovered many years later. Assays with several carboxylic and fatty acids yielded very low activity, indicating that the enzyme is highly specific for oxalate. Two mutant strains were shown to have three-fold higher levels of oxalate compared with the wild type and to have reduced and delayed germination, indicating that the enzyme is required in Arabidopsis for oxalate degradation [PMID 22447686]. Studies of the orthologous enzyme from yeast suggested that the enzyme catalyzes the first step in an oxalate degradation pathway. Since no other oxalate degrading enzymes such as EC 4.1.1.2, oxalate decarboxylase, or EC 1.2.3.4, oxalate oxidase, have been found in yeast, the AAE3-dependent pathway of oxalate degradation may be the sole pathway of degrading oxalate to CO2 in yeast [PMID 24291261].
